Glycerol degradation via glycerol kinase pathway in Phascolarctos cinereus

Class: Polyol metabolism. Proteins placed by automatic annotation (unreviewed entries).

Sub-pathway: sn-glycerol 3-phosphate from glycerol
Step 1 of 1: glycerol kinase (EC 2.7.1.30). Genes: GK5 (A0A6P5IWU5)
  glycerol + ATP = sn-glycerol 3-phosphate + ADP + H(+) [RHEA:21644]

Not placed at a step:
Other members. Genes: GK (A0A6P5JN53)
